1-deoxy-D-xylulose 5-phosphate biosynthesis in Microbacterium enclense

Class: Metabolic intermediate biosynthesis. Proteins placed by automatic annotation (unreviewed entries).

Sub-pathway: 1-deoxy-D-xylulose 5-phosphate from D-glyceraldehyde 3-phosphate and pyruvate
Step 1 of 1: 1-deoxy-D-xylulose-5-phosphate synthase (EC 2.2.1.7). Genes: dxs (SAMN05216418_3053, A0A1G6PNH7)
  D-glyceraldehyde 3-phosphate + pyruvate + H(+) = 1-deoxy-D-xylulose 5-phosphate + CO2 [RHEA:12605]
